Tryptophan metabolism - Thalassotalea psychrophila
KEGG pathway tpsy00380
Organism: Thalassotalea psychrophila (Prokaryotes > Bacteria > other Gammaproteobacteria > Thalassotalea)
Genes are placed on KEGG's reference pathway by orthology. The organism may not use every step.
Only part of this genome's gene assignments is listed here.
Class: Metabolism > Amino acid metabolism

## Tryptophan metabolism, tryptophan => kynurenine => 2-aminomuconate (module M00038, partly present)
(1) L-Tryptophan => L-Formylkynurenine. Reaction R00678.
(2) L-Formylkynurenine => L-Kynurenine. Reaction R01959.
(3) L-Kynurenine => 3-Hydroxy-L-kynurenine. Reaction R01960.
(4) 3-Hydroxy-L-kynurenine => 3-Hydroxyanthranilate. 3-Hydroxy-L-kynurenine + H2O <=> 3-Hydroxyanthranilate + L-Alanine (R02668, EC 3.7.1.3). Catalysed by kynureninase: RGQ13_03515, kynU (RGQ13_14700).
(5) 3-Hydroxyanthranilate => 2-Amino-3-carboxymuconate semialdehyde. 3-Hydroxyanthranilate + Oxygen <=> 2-Amino-3-carboxymuconate semialdehyde (R02665, EC 1.13.11.6). Catalysed by 3-hydroxyanthranilate 3,4-dioxygenase: RGQ13_14525, RGQ13_14585.
(6) 2-Amino-3-carboxymuconate semialdehyde => 2-Aminomuconate semialdehyde. 2-Amino-3-carboxymuconate semialdehyde <=> 2-Aminomuconate semialdehyde + CO2 (R04323, EC 4.1.1.45). Catalysed by aminocarboxymuconate-semialdehyde decarboxylase: RGQ13_14520.
(7) 2-Aminomuconate semialdehyde => 2-Aminomuconate. 2-Aminomuconate semialdehyde + NAD+ + H2O <=> 2-Aminomuconate + H+ + NADH (R03889, EC 1.2.1.32). Catalysed by aminomuconate-semialdehyde/2-hydroxymuconate-6-semialdehyde dehydrogenase: RGQ13_14555.

## Further reactions
- Indole-3-acetaldehyde => Indole-3-acetate. Indole-3-acetaldehyde + NAD+ + H2O <=> Indole-3-acetate + NADH + H+ (R02678, EC 1.2.1.3). Catalysed by aldehyde dehydrogenase (NAD+): RGQ13_05800, RGQ13_09530, RGQ13_18050, RGQ13_18440.
- L-Formylkynurenine => Formylanthranilate. L-Formylkynurenine + H2O <=> Formylanthranilate + L-Alanine (R03936, EC 3.7.1.3). Catalysed by kynureninase: RGQ13_03515, kynU.
- L-Kynurenine => Anthranilate. L-Kynurenine + H2O <=> Anthranilate + L-Alanine (R00987, EC 3.7.1.3). Catalysed by kynureninase: RGQ13_03515, kynU.
- 2-Oxoadipate => Glutaryl-CoA. 2-Oxoadipate + CoA + NAD+ <=> Glutaryl-CoA + CO2 + NADH + H+ (R01933, EC 1.2.1.-). Catalysed by dihydrolipoyl dehydrogenase: lpdA (RGQ13_03170), lpdA (RGQ13_08410); 2-oxoglutarate dehydrogenase E2 component (dihydrolipoamide succinyltransferase): odhB (RGQ13_11230).
- Glutaryl-CoA => Crotonoyl-CoA. Glutaryl-CoA + Electron-transferring flavoprotein <=> Crotonoyl-CoA + Reduced electron-transferring flavoprotein + CO2 (R02488, EC 1.3.8.6). Catalysed by glutaryl-CoA dehydrogenase: RGQ13_04360, RGQ13_19230.
- Crotonoyl-CoA => (S)-3-Hydroxybutanoyl-CoA. (S)-3-Hydroxybutanoyl-CoA <=> Crotonoyl-CoA + H2O (R03026, EC 4.2.1.17). Catalysed by 3-hydroxyacyl-CoA dehydrogenase / enoyl-CoA hydratase / 3-hydroxybutyryl-CoA epimerase: fadJ (RGQ13_14205); 3-hydroxyacyl-CoA dehydrogenase / enoyl-CoA hydratase / 3-hydroxybutyryl-CoA epimerase / enoyl-CoA isomerase: fadB (RGQ13_16445).
- (S)-3-Hydroxybutanoyl-CoA => Acetoacetyl-CoA. (S)-3-Hydroxybutanoyl-CoA + NAD+ <=> Acetoacetyl-CoA + NADH + H+ (R01975, EC 1.1.1.35). Catalysed by 3-hydroxyacyl-CoA dehydrogenase / enoyl-CoA hydratase / 3-hydroxybutyryl-CoA epimerase: fadJ; 3-hydroxyacyl-CoA dehydrogenase / enoyl-CoA hydratase / 3-hydroxybutyryl-CoA epimerase / enoyl-CoA isomerase: fadB.
- Acetoacetyl-CoA => Acetyl-CoA. 2 Acetyl-CoA <=> CoA + Acetoacetyl-CoA (R00238, EC 2.3.1.9). Catalysed by acetyl-CoA C-acetyltransferase: RGQ13_06095, RGQ13_12595.
- 2-Aminomuconate => gamma-Oxalocrotonate. 2-Aminomuconate + H2O <=> gamma-Oxalocrotonate + Ammonia (R03887, EC 3.5.99.5). Catalysed by 2-aminomuconate deaminase: RGQ13_14530.
- 5-Hydroxyindoleacetaldehyde => 5-Hydroxyindoleacetate. 5-Hydroxyindoleacetaldehyde + NAD+ + H2O <=> 5-Hydroxyindoleacetate + H+ + NADH (R04903, EC 1.2.1.3). Catalysed by aldehyde dehydrogenase (NAD+): RGQ13_05800, RGQ13_09530, RGQ13_18050, RGQ13_18440.
